Organism: Domibacillus mangrovi. Proteins placed by automatic annotation (unreviewed entries).

Sub-pathway: phenylpyruvate from prephenate
Step 1 of 1: prephenate dehydratase (EC 4.2.1.51). Genes: BLL40_02015 (A0A1Q5P7G7)
  prephenate + H(+) = 3-phenylpyruvate + CO2 + H2O [RHEA:21648]

Pathway: L-phenylalanine biosynthesis (amino-acid biosynthesis) in Domibacillus mangrovi.
